Organism: Mus musculus (translated from human by orthology)
Evidence: text mining, prediction, high-throughput screens or automatic expansion of pathway diagrams; not curated as such by hand

Text-mined or predicted regulation:
Transcription factors without a cited paper, each regulates transcription of [this gene product]: Adnp, Atf1, Atf3, Atf4, Atf7, Bach2, Bhlhe22, Cbx2, Cebpb, Cebpg, Cebpz, Creb3, E2f5, Eomes, Esr1, Esr2, Fos, Fosl1, Foxj2, Gata1, Gata6, Gm28047, Grhl2, Hes1, Hhex, Hinfp, Hoxb7, Ikzf1, Irf1, Irf2, Irf3, Irf4, Irf9, Jun, Klf13, Klf5, Klf6, Lef1, Lyl1, Mafg, Mbd2, Mef2a, Meis2, Myb, Mybl2, Mynn, Ncoa1, Ncoa3, Nfe2l1, Nfkb1, Nfya, Nfyb, Nme2, Nr2c2, Nr5a2, Onecut1, Otx2, Pax6, Pax8, Pbx2, Pcgf2, Pgr, Pknox1, Prdm1, Prox1, Rbpj, Rfx1, Rfx2, Rfx5, Runx2, Setdb1, Six2, Smad3, Smad4, Snapc4, Sox10, Sox11, Sox6, Sp1, Sp2, Spi1, Spib, Srf, Tal1, Tbx21, Tcf4, Tead2, Tead4, Thap11, Tp73, Usf2, Zbtb33, Zc3h8, Zeb2, Zfp273, Zfp457, Zfp58, Zfp595, Zfp644, Zfp708, Zfp738, Zfp85, Znf24, Znf318, Znf592, Znf728, Znf740 [ReMap, DoRothEA confidence D]; Cebpa, Gata2 [PAZAR, ReMap, DoRothEA confidence B]; E2f1 [RegNetwork, TRED, DoRothEA confidence D]; Egr1, Ets1, Foxa1, Prdm14 [PAZAR, DoRothEA confidence D]; Hmbox1 [JASPAR, ReMap, DoRothEA confidence C]; Znf639 [ARACNe-GTEx, ReMap, DoRothEA confidence C]

Target: Ctbs
Identifier: Q8R242
Protein name: Di-N-acetylchitobiase